Pantothenate and CoA biosynthesis in Arsenicicoccus sp. oral taxon 190
Subsystem of KBase model GCF_001189535.1, a genome-scale metabolic model of Arsenicicoccus sp. oral taxon 190. It holds 11 reactions and 8 genes.
The model file names no subsystems; reactions are grouped by the subsystem or pathway that their identifiers have in BiGG, VMH, KEGG or MetaCyc, so a group may be only a fragment of its pathway.

1. CoA:apo-[acyl-carrier-protein] pantetheinephosphotransferase (rxn06023_c0), EC 2.7.8.-, 2.7.8.7
   CoA + apo-ACP ⇌ Adenosine 3-5-bisphosphate + ACP  (cytosol)
   Genes: ADJ73_RS00320

2. ATP:pantothenate 4'-phosphotransferase (rxn12510_c0), EC 2.7.1.33
   ATP + PAN ⇌ ADP + H+ + 4-phosphopantothenate  (cytosol)
   Genes: ADJ73_RS00330 and ADJ73_RS05015

3. (R)-4'-Phosphopantothenate:L-cysteine ligase (rxn09177_c0), EC 6.3.2.5
   CTP + L-Cysteine + 4-phosphopantothenate → PPi + CMP + 2 H+ + (R)-4'-Phosphopantothenoyl-L-cysteine  (cytosol)
   Genes: ADJ73_RS11225

4. N-[(R)-4'-Phosphopantothenoyl]-L-cysteine carboxy-lyase (rxn02341_c0), EC 4.1.1.36
   H+ + (R)-4'-Phosphopantothenoyl-L-cysteine → CO2 + Phosphopantetheine  (cytosol)
   Genes: ADJ73_RS11225

5. ATP:pantetheine-4'-phosphate adenylyltransferase (rxn02175_c0), EC 2.7.7.3
   ATP + Phosphopantetheine ⇌ PPi + Dephospho-CoA  (cytosol)
   Genes: ADJ73_RS15000

6. ATP:dephospho-CoA 3'-phosphotransferase (rxn00100_c0), EC 2.7.1.24
   ATP + Dephospho-CoA → ADP + CoA + H+  (cytosol)
   Genes: ADJ73_RS11490

7. (R)-4'-Phosphopantothenate:L-cysteine ligase (rxn12512_c0), EC 6.3.2.5, 6.3.2.51
   ATP + L-Cysteine + 4-phosphopantothenate → PPi + AMP + 2 H+ + (R)-4'-Phosphopantothenoyl-L-cysteine  (cytosol)
   Genes: ADJ73_RS11225

8. (R)-Pantoate:NADP+ 2-oxidoreductase (rxn01790_c0), EC 1.1.1.169
   NADP + Pantoate ⇌ NADPH + H+ + 2-Dehydropantoate  (cytosol)
   Genes: ADJ73_RS15310

9. 2,3-Dihydroxy-3-methylbutanoate:NADP+ oxidoreductase (isomerizing) (rxn02186_c0), EC 1.1.1.86
   NADPH + H+ + ALCTT ⇌ NADP + 2,3-Dihydroxy-isovalerate  (cytosol)
   Genes: ADJ73_RS15310

10. 2,3-Dihydroxy-3-methylbutanoate hydro-lyase (rxn00898_c0), EC 4.2.1.9
   2,3-Dihydroxy-isovalerate → H2O + 3-Methyl-2-oxobutanoate  (cytosol)
   Genes: ADJ73_RS08500

11. 5,10-Methylenetetrahydrofolate:3-methyl-2-oxobutanoate hydroxymethyltransferase (rxn00912_c0), EC 2.1.2.11
   H2O + 3-Methyl-2-oxobutanoate + 5-10-Methylenetetrahydrofolate → Tetrahydrofolate + 2-Dehydropantoate  (cytosol)